Heme A biosynthesis in Marivita hallyeonensis

Class: Porphyrin-containing compound metabolism. Proteins placed by automatic annotation (unreviewed entries).

Sub-pathway: heme A from heme O
Step 1 of 1: heme a synthase (EC 1.17.99.9). Genes: ctaA (SAMN05443551_1429, A0A1M5QP31)
  Fe(II)-heme o + 2 A + H2O = Fe(II)-heme a + 2 AH2 [RHEA:63388]
